Molybdopterin biosynthesis in Micromonospora orduensis

Class: Cofactor biosynthesis. Proteins placed by automatic annotation (unreviewed entries).

Member: molybdopterin molybdotransferase (EC 2.10.1.1). Genes: FHG89_22700 (A0A5C4QL18), FHG89_02725 (A0A5C4QZ48)
  adenylyl-molybdopterin + molybdate = Mo-molybdopterin + AMP + H(+) [RHEA:35047]
Member: GTP 3',8-cyclase (EC 4.1.99.22). Genes: moaA (FHG89_22765, A0A5C4QFA8)
  GTP + AH2 + S-adenosyl-L-methionine = (8S)-3',8-cyclo-7,8-dihydroguanosine 5'-triphosphate + 5'-deoxyadenosine + L-methionine + A + H(+) [RHEA:49576]
Member: cyclic pyranopterin monophosphate synthase (EC 4.6.1.17). Genes: moaC (FHG89_22690, A0A5C4QF99)
  (8S)-3',8-cyclo-7,8-dihydroguanosine 5'-triphosphate = cyclic pyranopterin phosphate + diphosphate [RHEA:49580]
